S-adenosyl-L-methionine biosynthesis in Maritalea myrionectae

Class: Amino-acid biosynthesis. Proteins placed by automatic annotation (unreviewed entries).

Sub-pathway: S-adenosyl-L-methionine from L-methionine
Step 1 of 1: methionine adenosyltransferase (EC 2.5.1.6). Genes: metK (MXMO3_00209, A0A2R4M9P2)
  L-methionine + ATP + H2O = S-adenosyl-L-methionine + phosphate + diphosphate [RHEA:21080]
